Protein homeostasis > autophagy > phagophore expansion > membrane shuttling
Cenchrus purpureus, MapMan bin assignment (PLAZA 5.0)

Identifier: 19.3.3.5
Parent bin: Protein homeostasis > autophagy > phagophore expansion
Child terms with annotated genes: Protein homeostasis > autophagy > phagophore expansion > membrane shuttling > ATG9-2-18 membrane-recruiting complex (24); Protein homeostasis > autophagy > phagophore expansion > membrane shuttling > ATG9-transport factor (ATG27) (1)

Protein homeostasis > autophagy > phagophore expansion > membrane shuttling > ATG9-2-18 membrane-recruiting complex (24):
GWHGAORA026939, GWHGAORA039257, GWHGAORA006358, GWHGAORA002926, GWHGAORA025579, GWHGAORA046092, GWHGAORA030306, GWHGAORA051984, GWHGAORA018642, GWHGAORA033763, GWHGAORA037909, GWHGAORA045087, GWHGAORA004300, GWHGAORA055258, GWHGAORA056658, GWHGAORA031353, GWHGAORA039216, GWHGAORA049466, GWHGAORA016584, GWHGAORA046105, GWHGAORA061083, GWHGAORA002920, GWHGAORA055300, GWHGAORA041183

Protein homeostasis > autophagy > phagophore expansion > membrane shuttling > ATG9-transport factor (ATG27) (1):
GWHGAORA055647
